Pathway: Tryptophan metabolism - Mycoplasmopsis gallinacea
KEGG pathway mgb00380
Organism: Mycoplasmopsis gallinacea (Prokaryotes > Bacteria > Mycoplasmatota > Mycoplasmopsis)
The steps and any description are KEGG's general ones. This genome's genes are matched to them by orthology.
Only part of this genome's gene assignments is listed here.
Class: Metabolism > Amino acid metabolism

Reactions
  Indole-3-acetaldehyde => Indole-3-acetate. Indole-3-acetaldehyde + NAD+ + H2O <=> Indole-3-acetate + NADH + H+ (R02678, EC 1.2.1.3). Catalysed by aldehyde dehydrogenase (NAD+): VO56_00895.
  5-Hydroxyindoleacetaldehyde => 5-Hydroxyindoleacetate. 5-Hydroxyindoleacetaldehyde + NAD+ + H2O <=> 5-Hydroxyindoleacetate + H+ + NADH (R04903, EC 1.2.1.3). Catalysed by aldehyde dehydrogenase (NAD+): VO56_00895.
